Organism: Medicago truncatula

Inferred computationally, by protein orthology, from the curated rice pathway; names of forms and residue numbers follow that pathway's proteins.

Steps in order, forming a cycle whose starting point here is arbitrary:

Step 1. oxaloacetate + acetyl-CoA + H2O => citrate + CoA-SH
Inputs: OA + Ac-CoA + H2O
Outputs: CIT + CoA-SH
Compartment: mitochondrial matrix
Enzyme or catalyst: LOC25486862, obsolete citrate (Si)-synthase activity (EC 2.3.3.1)
Where:
  OA = oxaloacetate(2-)
  Ac-CoA = acetyl-CoA(4-)
  CIT = citrate(3-)
  CoA-SH = coenzyme A(4-)
Follows, from another pathway: pyruvate + CoA-SH + NAD+ => acetyl-CoA + CO2 + NADH + H+
Leads to: step 2

Step 2. citrate <=> isocitrate
Inputs: CIT
Outputs: ISCIT
Compartment: mitochondrial matrix
Enzyme or catalyst: LOC11421844, aconitate hydratase activity (EC 4.2.1.3)
Where:
  ISCIT = D-threo-isocitrate(3-)
Leads to: step 3

Step 3. isocitrate + NAD+ => 2-oxoglutarate + CO2 + NADH + H+
Inputs: ISCIT + NAD+
Outputs: 2OG + CO2 + NADH + H+
Compartment: mitochondrial matrix
Enzyme or catalyst: IDH (NAD) complex, isocitrate dehydrogenase (NAD+) activity (EC 1.1.1.41)
Where:
  2OG = 2-oxoglutarate(2-)
  IDH (NAD) complex = complex of Homologues of IDH (NAD) r2 (LOC_OS04G40310.1, Homologues of IDH (NAD) c (LOC_OS01G16900.1)
  Homologues of IDH (NAD) r2 (LOC_OS04G40310.1 = any of LOC11409879, LOC11442733
  Homologues of IDH (NAD) c (LOC_OS01G16900.1) = any of LOC11420892, LOC11434137
Leads to: step 4

Step 4. 2-oxoglutarate + coA-SH + NAD+ => succinyl-CoA + CO2 + NADH + H+
Inputs: 2OG + CoA-SH + NAD+
Outputs: SUCC-CoA + CO2 + NADH + H+
Compartment: mitochondrial matrix
Enzyme or catalyst: OGDH complex, obsolete oxoglutarate dehydrogenase (NAD+) activity (EC 1.2.1.105)
Where:
  SUCC-CoA = succinyl-CoA(5-)
  OGDH complex = complex of Homologues of 2-oxoglutarate dehydrogenase E1 component putative 2, Homologues of 2-oxoglutarate dehydrogenase E2 component putative, LPDE3-1 (LOC_OS01G22520.1) (LOC25494137)
  Homologues of 2-oxoglutarate dehydrogenase E1 component putative 2 = any of LOC25485706, LOC11443322
  Homologues of 2-oxoglutarate dehydrogenase E2 component putative = any of LOC11419773, LOC11442277
Leads to: step 5

Step 5. succinyl-CoA + ADP + orthophosphate => succinate + ATP + CoA-SH
Inputs: SUCC-CoA + ADP + Pi
Outputs: SUCCA + ATP + CoA-SH
Compartment: mitochondrial matrix
Enzyme or catalyst: SCS dimer, succinate-CoA ligase (ADP-forming) activity (EC 6.2.1.5)
Where:
  SUCCA = succinate(2-)
  SCS dimer = complex of LOC11414653, LOC25484225
Leads to: step 6

Step 6. succinate + ubiquinone => fumarate + ubiquinol
Inputs: SUCCA [mitochondrial matrix] + CoQ [mitochondrial inner membrane]
Outputs: FUMA [mitochondrial matrix] + QH2 [mitochondrial inner membrane]
Enzyme or catalyst: SDH complex [mitochondrial inner membrane], succinate dehydrogenase (quinone) activity (EC 1.3.5.1)
Where:
  CoQ = coenzyme Q10
  FUMA = fumarate(2-)
  QH2 = ubiquinol
  SDH complex = complex of LOC11405633, Homologues of SDH2-1 (LOC_OS08G02640.1), Ghost homologue of SDH3 subunits, Ghost homologue of SDH4 (LOC_Os01g70980)
  Homologues of SDH2-1 (LOC_OS08G02640.1) = any of LOC25479657, LOC25485801
Leads to: step 7

Step 7. fumarate + H2O <=> malate
Inputs: FUMA + H2O
Outputs: MAL
Compartment: mitochondrial matrix
Enzyme or catalyst: LOC11428376, fumarate hydratase activity (EC 4.2.1.2)
Where:
  MAL = (S)-malate(2-)
Leads to: step 8, step 9

Step 8. malate + NAD+ <=> oxaloacetate + NADH + H+
Inputs: MAL + NAD+
Outputs: OA + NADH + H+
Compartment: mitochondrial matrix
Enzyme or catalyst: LOC25502524, L-malate dehydrogenase (NAD+) activity (EC 1.1.1.37)
Leads to: step 1

Step 9. MAL [mitochondrial matrix]->PYR [mitochondrial matrix]
Inputs: MAL + NAD+
Outputs: PYR + NADH + H+ + CO2
Compartment: mitochondrial matrix
Enzyme or catalyst: Malate dehydrogenase (decarboxylating), malate dehydrogenase (decarboxylating) (NAD+) activity (EC 1.1.1.39)
Where:
  PYR = pyruvate
  Malate dehydrogenase (decarboxylating) = any of Homologues of Malate dehydrogenase (decarboxylating) (LOC_Os10g35960), LOC11420682
  Homologues of Malate dehydrogenase (decarboxylating) (LOC_Os10g35960) = any of LOC11446923, LOC11433166

Genes (21): LOC11405633, LOC11409879, LOC11414653, LOC11419773, LOC11420682, LOC11420892, LOC11421844, LOC11428376, LOC11433166, LOC11434137, LOC11442277, LOC11442733, LOC11443322, LOC11446923, LOC25479657, LOC25484225, LOC25485706, LOC25485801, LOC25486862, LOC25494137, LOC25502524

Pathway: TCA cycle (plant)
Plant Reactome R-MTR-1119533; GO: tricarboxylic acid cycle (GO:0006099)

Part of: Generation of precursor metabolites and energy